Pathway: nucleotide excision repair pathway
Species: Ictidomys tridecemlineatus
Database: Rat Genome Database Pathway Ontology annotations
Description: The nucleotide excision repair pathway is an important mechanism for the detection of helix-distorting base alterations. Unlike the base excision repair pathway that only removes the damaged bases, the NER pathway removes an entire lesion-containing segment. The single-strand gap thus introduced is filled in by DNA polymerase using the undamaged strand as a template. The pathway can be subdivided into two sub-pathways: transcription-coupled and global genome repair. They only differ in the lesion recognition step while the core repair component is shared.
Identifier: PW:0000130
Parent terms: is a single-strand DNA repair pathway
Child terms with annotated genes: altered nucleotide excision repair pathway (9)
Evidence codes: ISO sequence orthology

Genes annotated directly (41):
- Rfc5 (replication factor C subunit 5): ISO PMID:23545418
- Pole3 (DNA polymerase epsilon 3, accessory subunit): ISO PMID:12806123
- Pole (DNA polymerase epsilon, catalytic subunit): ISO from SMPDB; ISO PMID:12806123
- Polr1a (RNA polymerase I subunit A): ISO from SMPDB
- Rpa3 (replication protein A3): ISO PMID:19154342
- Rfc3 (replication factor C subunit 3): ISO PMID:23545418
- Pole2 (DNA polymerase epsilon 2, accessory subunit): ISO PMID:12806123
- Ercc4 (ERCC excision repair 4, endonuclease catalytic subunit): ISO from SMPDB; ISO PMID:19154342
- Ercc6 (ERCC excision repair 6, chromatin remodeling factor): ISO PMID:18166977
- Rad23b (RAD23 nucleotide excision repair protein B): ISO PMID:22572993
- Xpa (XPA, DNA damage recognition and repair factor): ISO from SMPDB; ISO PMID:19154342
- Ercc5 (ERCC excision repair 5, endonuclease): ISO from SMPDB; ISO PMID:19154342
- Rpa2 (replication protein A2): ISO PMID:19154342
- Rad23a (RAD23 nucleotide excision repair protein A): ISO from SMPDB
- Ercc1 (ERCC excision repair 1, endonuclease non-catalytic subunit): ISO PMID:19154342
- Tent4a (terminal nucleotidyltransferase 4A): ISO from SMPDB
- Rpa1 (replication protein A1): ISO PMID:19154342
- Pold3 (DNA polymerase delta 3, accessory subunit): ISO PMID:21601536
- Cetn2 (centrin 2): ISO PMID:22572993
- Pold2 (DNA polymerase delta 2, accessory subunit): ISO PMID:21601536
- Rfc2 (replication factor C subunit 2): ISO PMID:23545418
- Hmgn1 (high mobility group nucleosome binding domain 1): ISO PMID:22824526
- Pole4 (DNA polymerase epsilon 4, accessory subunit): ISO PMID:12806123
- Pold4 (DNA polymerase delta 4, accessory subunit): ISO PMID:21601536
- Rfc4 (replication factor C subunit 4): ISO PMID:23545418
- Xrcc1 (X-ray repair cross complementing 1): ISO PMID:21601536
- Ercc8 (ERCC excision repair 8, CSA ubiquitin ligase complex subunit): ISO PMID:18166977
- Ercc2 (ERCC excision repair 2, TFIIH core complex helicase subunit): ISO from SMPDB; ISO PMID:22572993
- Lig1 (DNA ligase 1): ISO from SMPDB; ISO PMID:21601536
- Gtf2h1 (general transcription factor IIH subunit 1): ISO PMID:22572993
- Ddb1 (damage specific DNA binding protein 1): ISO PMID:22572993
- Rfc1 (replication factor C subunit 1): ISO from SMPDB; ISO PMID:23545418
- Ercc3 (ERCC excision repair 3, TFIIH core complex helicase subunit): ISO PMID:22572993
- Lig3 (DNA ligase 3): ISO PMID:21601536
- Pold1 (DNA polymerase delta 1, catalytic subunit): ISO PMID:21601536
- Ddb2 (damage specific DNA binding protein 2): ISO PMID:22572993
- Xab2 (XPA binding protein 2): ISO PMID:22824526
- Xpc (XPC complex subunit, DNA damage recognition and repair factor): ISO PMID:21763452
- Pcna (proliferating cell nuclear antigen): ISO from SMPDB; ISO PMID:17512402
- Polk (DNA polymerase kappa): ISO PMID:21601536
- Rpa4 (replication protein A4): ISO PMID:19154342
